Succinyl-CoA degradation in Pelusios castaneus

Class: Ketone metabolism. Proteins placed by automatic annotation (unreviewed entries).

Sub-pathway: acetoacetyl-CoA from succinyl-CoA
Step 1 of 1: 3-oxoacid CoA-transferase (EC 2.8.3.5). Genes: ENSPCEG00000002012.1 (A0A8C8RAT7)
  a 3-oxo acid + succinyl-CoA = a 3-oxoacyl-CoA + succinate [RHEA:24564]
  acetoacetate + succinyl-CoA = acetoacetyl-CoA + succinate [RHEA:25480]
